A KEGG organism pathway
Organism: Sphingobium wenxiniae (Prokaryotes > Bacteria > Alphaproteobacteria > Sphingobium)
Derived from the reference map by orthology, which does not show that the pathway is active here.

[Reactions]
* D-Glucose 1-phosphate => UDP-glucose. UTP + D-Glucose 1-phosphate <=> Diphosphate + UDP-glucose (R00289, EC 2.7.7.9). Catalysed by UTP--glucose-1-phosphate uridylyltransferase: ATN00_02715.
* UDP-glucose => Amylose. UDP-glucose + Amylose <=> UDP + Amylose (R00292, EC 2.4.1.11). Catalysed by glycogen synthase: ATN00_00330.
* D-Glucose 1-phosphate <=> D-Glucose 6-phosphate (R08639, EC 5.4.2.2). Catalysed by phosphoglucomutase: ATN00_13575.
* D-Glucose => D-Glucose 6-phosphate. ATP + D-Glucose <=> ADP + D-Glucose 6-phosphate (R00299, EC 2.7.1.2). Catalysed by glucokinase: ATN00_11675.
* D-Glucose 6-phosphate <=> D-Fructose 6-phosphate (R00771, EC 5.3.1.9). Catalysed by glucose-6-phosphate isomerase: ATN00_13130.
* UDP-glucose + D-Glucose 6-phosphate => alpha,alpha'-Trehalose 6-phosphate. UDP-glucose + alpha-D-Glucose 6-phosphate <=> UDP + alpha,alpha'-Trehalose 6-phosphate (R02737, EC 2.4.1.15). Catalysed by trehalose 6-phosphate synthase: ATN00_14400.
* alpha,alpha'-Trehalose 6-phosphate => alpha,alpha-Trehalose. alpha,alpha'-Trehalose 6-phosphate + H2O <=> alpha,alpha-Trehalose + Orthophosphate (R02778, EC 3.1.3.12). Catalysed by trehalose 6-phosphate phosphatase: ATN00_14390.
* Cellobiose => D-Glucose. Cellobiose + H2O <=> 2 D-Glucose (R00306, EC 3.2.1.21). Catalysed by beta-glucosidase: ATN00_00115.
* Cellodextrin => Cellobiose + D-Glucose. Cellodextrin + (n-2) H2O <=> (n-2) D-Glucose + Cellobiose (R02887, EC 3.2.1.21). Catalysed by beta-glucosidase: ATN00_00115.
* beta-D-Glucoside => D-Glucose. beta-D-Glucoside + H2O <=> D-Glucose + ROH (R03527, EC 3.2.1.21). Catalysed by beta-glucosidase: ATN00_00115.

Name of this pathway: Starch and sucrose metabolism - Sphingobium wenxiniae
KEGG pathway sbd00500
Class: Metabolism > Carbohydrate metabolism
